Methylamine degradation in Candidatus Frankia alpina

Class: One-carbon metabolism. Proteins placed by automatic annotation (unreviewed entries).

Other members. Genes: E7Y31_11840 (A0A4S5EPS3)
